Organism: Cucumis sativus
Source: MapMan bin assignment (MapMan store resource 536)

Genes assigned to this bin (1):
- csav3_1g044210

MapMan bin: Plant reproduction > flowering > flowering modulation > FT-FD floral activator complex > florigen component (FT)
Identifier: 28.1.3.1.1
Parent bin: Plant reproduction > flowering > flowering modulation > FT-FD floral activator complex
